A KEGG organism pathway
Organism: Methylomonas koyamae (Prokaryotes > Bacteria > other Gammaproteobacteria > Methylomonas)
The steps and any description are KEGG's general ones. This genome's genes are matched to them by orthology.

Reactions:
D-Ornithine <=> 5-Amino-2-oxopentanoic acid. D-Ornithine + 2-Oxo acid <=> 5-Amino-2-oxopentanoic acid + D-Amino acid (R02459, EC 2.6.1.21). Catalysed by D-alanine transaminase: MKLM6_3068.
D-Arginine <=> 5-Guanidino-2-oxopentanoate. D-Arginine + 2-Oxo acid <=> 5-Guanidino-2-oxopentanoate + D-Amino acid (R02924, EC 2.6.1.21). Catalysed by D-alanine transaminase: MKLM6_3068.
L-Alanine <=> D-Alanine (R00401, EC 5.1.1.1). Catalysed by alanine racemase: MKLM6_3768.
D-Alanine <=> Pyruvate. D-Alanine + 2-Oxoglutarate <=> Pyruvate + D-Glutamate (R01148, EC 2.6.1.21). Catalysed by D-alanine transaminase: MKLM6_3068.
D-Alanine => D-Alanyl-D-alanine. ATP + 2 D-Alanine <=> ADP + Orthophosphate + D-Alanyl-D-alanine (R01150, EC 6.3.2.4). Catalysed by D-alanine-D-alanine ligase: MKLM6_4032.
D-Alanine <=> Pyruvate. D-Amino acid + Pyruvate <=> 2-Oxo acid + D-Alanine (R01344, EC 2.6.1.21). Catalysed by D-alanine transaminase: MKLM6_3068.
D-Glutamate => UDP-N-acetylmuramoyl-L-alanyl-D-glutamate. ATP + UDP-N-acetylmuramoyl-L-alanine + D-Glutamate <=> ADP + Orthophosphate + UDP-N-acetylmuramoyl-L-alanyl-D-glutamate (R02783, EC 6.3.2.9). Catalysed by UDP-N-acetylmuramoylalanine--D-glutamate ligase: MKLM6_4027.
L-Glutamate <=> D-Glutamate (R00260, EC 5.1.1.3). Catalysed by glutamate racemase: MKLM6_0159.
D-Phenylalanine <=> Phenylpyruvate. D-Phenylalanine + 2-Oxoglutarate <=> Phenylpyruvate + D-Glutamate (R01582, EC 2.6.1.21). Catalysed by D-alanine transaminase: MKLM6_3068.
LL-2,6-Diaminoheptanedioate <=> meso-2,6-Diaminoheptanedioate (R02735, EC 5.1.1.7). Catalysed by diaminopimelate epimerase: MKLM6_4001.
meso-2,6-Diaminoheptanedioate => L-Lysine. meso-2,6-Diaminoheptanedioate <=> L-Lysine + CO2 (R00451, EC 4.1.1.20). Catalysed by diaminopimelate decarboxylase: MKLM6_4002.
D-Lysine => 6-Amino-2-oxohexanoate. D-Lysine + 2-Oxo acid <=> 6-Amino-2-oxohexanoate + D-Amino acid (R02851, EC 2.6.1.21). Catalysed by D-alanine transaminase: MKLM6_3068.

The pathway described above: D-Amino acid metabolism - Methylomonas koyamae
KEGG pathway mko00470
Class: Metabolism > Metabolism of other amino acids
